One subsystem of AGORA2 Propionibacterium acidifaciens F0233, a genome-scale metabolic model of Propionibacterium acidifaciens F0233, version 2.01: 30 reactions and 19 genes.
Reactions are grouped by the subsystem they have in other AGORA2 strains.

1. (R)-2,3-Dihydroxy-3-methylpentanoate:NADP+ oxidoreductase, EC 1.1.1.86
   (R)-2,3-Dihydroxy-3-methylpentanoate + NADP+ ⇌ (R)-3-Hydroxy-3-methyl-2-oxopentanoate + H+ + NADPH  (cytoplasm)
   Genes: HMPREF0682_RS01730

2. (S)-2-Aceto-2-hydroxybutanoate isomerase, EC 1.1.1.86, 5.4.99.3
   (S)-2-Aceto-2-hydroxybutanoate ⇌ (R)-3-Hydroxy-3-methyl-2-oxopentanoate  (cytoplasm)
   Genes: HMPREF0682_RS01730

3. 3-hydroxyisobutyryl-CoA hydrolase, EC 3.1.2.4
   (S)-3-Hydroxyisobutyryl-CoA + H2O → 3-hydroxy-2-methylpropanoate + CoA + H+  (cytoplasm)
   Genes: HMPREF0682_RS05835

4. 3-methylbutanoyl-CoA:enzyme N6-(dihydrolipoyl)lysine, EC 2.3.1.168
   dihydrolipoamide + Isovaleryl-CoA ⇌ S-(2-Methylbutanoyl)-dihydrolipoamide + CoA  (cytoplasm)
   Genes: HMPREF0682_RS05480

5. (S)-2-methylbutanoyl-CoA:enzyme N6-(dihydrolipoyl)lysine S-(2-methylbutanoyl)transferase, EC 2.3.1.168
   2-methylbutanoyl-CoA(4-) + dihydrolipoamide ⇌ S-(2-Methylbutanoyl)-dihydrolipoamide + CoA  (cytoplasm)
   Genes: HMPREF0682_RS05480

6. acyl-CoA dehydrogenase (Isobutiryl-CoA), EC 1.3.8.1
   2 isobutyryl-CoA(4-) + O2 → 2 2-Methylprop-2-enoyl-CoA + 2 H2O  (cytoplasm)
   Genes: HMPREF0682_RS01140 or HMPREF0682_RS01125

7. dihydroxy-acid dehydratase (2,3-dihydroxy-3-methylbutanoate), EC 4.2.1.9
   (R)-2,3-Dihydroxy-3-methylbutanoate → 3-methyl-2-oxobutanoate + H2O  (cytoplasm)
   Genes: HMPREF0682_RS12365

8. 3-methyl-2-oxobutanoate synthase, EC 2.3.3.13, 4.1.3.12
   3-Carboxy-3-hydroxy-4-methylpentanoate + CoA + H+ ⇌ 3-methyl-2-oxobutanoate + Acetyl-CoA + H2O  (cytoplasm)
   Genes: HMPREF0682_RS11805

9. Valine Transaminase, EC 2.6.1.42, 2.6.1.6
   2-Oxoglutarate + L-valine ⇌ 3-methyl-2-oxobutanoate + L-glutamate  (cytoplasm)
   Genes: HMPREF0682_RS02435

10. Isoleucine Transaminase, EC 2.6.1.42
   2-Oxoglutarate + L-isoleucine ⇌ 3-methyl-2-oxopentanoate + L-glutamate  (cytoplasm)
   Genes: HMPREF0682_RS02435

11. 2-oxoisovalerate dehydrogenase (acylating; 3-methyl-2-oxopentanoate), EC 1.2.1.25
   3-methyl-2-oxopentanoate + CoA + NAD+ → 2-methylbutanoyl-CoA(4-) + CO2 + NADH  (cytoplasm)

12. (S)-2-methylbutanoyl-CoA:oxygen 2,3-oxidoreductase, EC 1.3.8.1
   2 2-methylbutanoyl-CoA(4-) + O2 → 2 2-methylcrotonoyl-CoA(4-) + 2 H2O  (cytoplasm)
   Genes: HMPREF0682_RS01140 or HMPREF0682_RS01125

13. Leucine Transaminase, EC 2.6.1.42, 2.6.1.6, 2.6.1.67
   2-Oxoglutarate + L-leucine ⇌ 4-methyl-2-oxopentanoate + L-glutamate  (cytoplasm)
   Genes: HMPREF0682_RS02435

14. Dihydroxy-acid dehydratase (2,3-dihydroxy-3-methylpentanoate), EC 4.2.1.9
   (R)-2,3-Dihydroxy-3-methylpentanoate → 3-methyl-2-oxopentanoate + H2O  (cytoplasm)
   Genes: HMPREF0682_RS12365

15. 2-methylpropanoyl-coa[c]:enzyme N6-(dihydrolipoyl)lysine, EC 2.3.1.168
   dihydrolipoamide + isobutyryl-CoA(4-) ⇌ S-(2-Methylpropanoyl)-dihydrolipoamide + CoA  (cytoplasm)
   Genes: HMPREF0682_RS05480

16. 3-isopropylmalate dehydrogenase (EC 1.1.1.85)
   3-Carboxy-2-hydroxy-4-methylpentanoate + NAD+ ⇌ 3-Carboxy-4-methyl-2-oxopentanoate + H+ + NADH  (cytoplasm)
   Genes: HMPREF0682_RS02440

17. 3-isopropylmalate dehydratase, EC 4.2.1.33
   3-Carboxy-2-hydroxy-4-methylpentanoate ⇌ 2-Isopropylmaleate + H2O  (cytoplasm)
   Genes: HMPREF0682_RS07535 or HMPREF0682_RS07540 or (HMPREF0682_RS07535 and HMPREF0682_RS07540)

18. 2-isopropylmalate hydratase, EC 4.2.1.33
   2-Isopropylmaleate + H2O ⇌ 3-Carboxy-3-hydroxy-4-methylpentanoate  (cytoplasm)
   Genes: HMPREF0682_RS07535 or HMPREF0682_RS07540 or (HMPREF0682_RS07540 and HMPREF0682_RS07535)

19. ketol-acid reductoisomerase (2,3-dihydroxy-3-methylbutanoate), EC 1.1.1.86
   (R)-2,3-Dihydroxy-3-methylbutanoate + NADP+ ⇌ (S)-2-Acetolactate + H+ + NADPH  (cytoplasm)
   Genes: HMPREF0682_RS01730

20. 2-Acetolactate pyruvate-lyase (carboxylating), EC 2.2.1.6
   (S)-2-Acetolactate + Thiamine diphosphate ⇌ Hydroxy ethyl Thiamin diphosphate + Pyruvate  (cytoplasm)
   Genes: HMPREF0682_RS01740 and HMPREF0682_RS01735

21. (S)-2-Aceto-2-hydroxybutanoate pyruvate-lyase (carboxylating), EC 2.2.1.6
   2-Oxobutanoate + Hydroxy ethyl Thiamin diphosphate ⇌ (S)-2-Aceto-2-hydroxybutanoate + Thiamine diphosphate  (cytoplasm)
   Genes: HMPREF0682_RS01735 and HMPREF0682_RS01740

22. pyruvatethiamin diphosphate acetaldehydetransferase, EC 2.2.1.6
   H+ + Pyruvate + Thiamine diphosphate → CO2 + Hydroxy ethyl Thiamin diphosphate  (cytoplasm)
   Genes: (HMPREF0682_RS01735 and HMPREF0682_RS01740) or HMPREF0682_RS05040 or (HMPREF0682_RS00925 and HMPREF0682_RS00920)

23. Lipoamide synthase, EC 1.2.4.1
   S-Acetyldihydrolipoamide + Thiamine diphosphate → Hydroxy ethyl Thiamin diphosphate + lipoamide  (cytoplasm)
   Genes: HMPREF0682_RS05040 or (HMPREF0682_RS00925 and HMPREF0682_RS00920)

24. (S)-2-Acetolactate isomerase, EC 5.4.99.3, 1.1.1.86
   (S)-2-Acetolactate ⇌ 2-Oxo-3-hydroxyisovalerate  (cytoplasm)
   Genes: HMPREF0682_RS01730

25. ketol-acid reductoisomerase (2,3-dihydroxy-3-methylbutanoate), EC 1.1.1.86
   (R)-2,3-Dihydroxy-3-methylbutanoate + NADP+ ⇌ 2-Oxo-3-hydroxyisovalerate + H+ + NADPH  (cytoplasm)
   Genes: HMPREF0682_RS01730

26. 2-Methylacetyl-CoA thiolase, EC 2.3.1.16
   2-methylacetoacetyl-CoA(4-) + CoA → Acetyl-CoA + Propanoyl-CoA  (cytoplasm)
   Genes: HMPREF0682_RS06520

27. Methylmalonyl Coenzyme A Decarboxylase, EC 4.1.1.9
   H+ + (S)-methylmalonyl-CoA(5-) → CO2 + Propanoyl-CoA  (cytoplasm)

28. methylmalonate-semialdehyde dehydrogenase, EC 1.2.1.27
   2-methyl-3-oxopropanoate + CoA + NAD+ → CO2 + NADH + Propanoyl-CoA  (cytoplasm)
   Genes: HMPREF0682_RS03305

29. methylmalonate-semialdehyde dehydrogenase (propanol), EC 1.2.1.27
   CoA + NAD+ + Propanal → H+ + NADH + Propanoyl-CoA  (cytoplasm)
   Genes: HMPREF0682_RS02600

30. methylmalonate-semialdehyde dehydrogenase (malonic semialdehyde), EC 1.2.1.27
   CoA + 3-oxopropanoate + NAD+ → Acetyl-CoA + CO2 + NADH  (cytoplasm)
   Genes: HMPREF0682_RS03305

Subsystem: Valine, leucine, and isoleucine metabolism